A KEGG organism pathway
Organism: eko
Projected from a reference pathway through KEGG orthologs, so not all of it need apply to this organism.

## Reaction sequence 1
1. D-Galactose <=> alpha-D-Galactose (R10619, EC 5.1.3.3). Catalysed by aldose 1-epimerase: EKO11_3130, EKO11_4483.
2. alpha-D-Galactose => alpha-D-Galactose 1-phosphate. ATP + alpha-D-Galactose <=> ADP + alpha-D-Galactose 1-phosphate (R01092, EC 2.7.1.6). Catalysed by galactokinase: EKO11_3129.
3. alpha-D-Galactose 1-phosphate + UDP-glucose <=> UDP-alpha-D-galactose + D-Glucose 1-phosphate. UDP-glucose + alpha-D-Galactose 1-phosphate <=> D-Glucose 1-phosphate + UDP-alpha-D-galactose (R00955, EC 2.7.7.12). Catalysed by UDPglucose--hexose-1-phosphate uridylyltransferase: EKO11_3128.
4. UDP-alpha-D-galactose <=> UDP-glucose. UDP-glucose <=> UDP-alpha-D-galactose (R00291, EC 5.1.3.2). Catalysed by UDP-glucose 4-epimerase: EKO11_1761, EKO11_3127.

## Reaction sequence 2
1. D-Galactonate => 2-Dehydro-3-deoxy-D-galactonate. D-Galactonate <=> 2-Dehydro-3-deoxy-D-galactonate + H2O (R03033, EC 4.2.1.6). Catalysed by galactonate dehydratase: EKO11_0011.
2. 2-Dehydro-3-deoxy-D-galactonate => 2-Dehydro-3-deoxy-6-phospho-D-galactonate. ATP + 2-Dehydro-3-deoxy-D-galactonate <=> ADP + 2-Dehydro-3-deoxy-6-phospho-D-galactonate (R03387, EC 2.7.1.58). Catalysed by 2-dehydro-3-deoxygalactonokinase: EKO11_0009.
3. 2-Dehydro-3-deoxy-6-phospho-D-galactonate => D-Glyceraldehyde 3-phosphate. 2-Dehydro-3-deoxy-6-phospho-D-galactonate <=> Pyruvate + D-Glyceraldehyde 3-phosphate (R01064, EC 4.1.2.21). Catalysed by 2-dehydro-3-deoxyphosphogalactonate aldolase: EKO11_0010.
4. D-Glyceraldehyde 3-phosphate => 3-Phospho-D-glyceroyl phosphate. D-Glyceraldehyde 3-phosphate + Orthophosphate + NAD+ <=> 3-Phospho-D-glyceroyl phosphate + NADH + H+ (R01061, EC 1.2.1.12). Catalysed by glyceraldehyde 3-phosphate dehydrogenase (phosphorylating): EKO11_1996, EKO11_2402.
5. 3-Phospho-D-glyceroyl phosphate => 3-Phospho-D-glycerate. ATP + 3-Phospho-D-glycerate <=> ADP + 3-Phospho-D-glyceroyl phosphate (R01512, EC 2.7.2.3). Catalysed by phosphoglycerate kinase: EKO11_0805.

## Further reactions
- D-Tagatose 6-phosphate <=> D-Tagatose 1,6-bisphosphate. D-Tagatose 6-phosphate + ATP <=> D-Tagatose 1,6-bisphosphate + ADP (R03236, EC 2.7.1.11). Catalysed by 6-phosphofructokinase 1: EKO11_4399; 6-phosphofructokinase 2: EKO11_2053.
- D-Tagatose 1,6-bisphosphate <=> Glycerone phosphate + D-Glyceraldehyde 3-phosphate (R01069, EC 4.1.2.40). Catalysed by tagatose 1,6-diphosphate aldolase GatY/KbaY: EKO11_0580, EKO11_1658; D-tagatose-1,6-bisphosphate aldolase subunit GatZ/KbaZ: EKO11_0587, EKO11_1659.
- D-Tagatose 6-phosphate <=> D-Tagatose 1,6-bisphosphate. CTP + D-Tagatose 6-phosphate <=> CDP + D-Tagatose 1,6-bisphosphate (R03237, EC 2.7.1.11). Catalysed by 6-phosphofructokinase 1: EKO11_4399; 6-phosphofructokinase 2: EKO11_2053.
- D-Tagatose 6-phosphate <=> D-Tagatose 1,6-bisphosphate. UTP + D-Tagatose 6-phosphate <=> UDP + D-Tagatose 1,6-bisphosphate (R03238, EC 2.7.1.11). Catalysed by 6-phosphofructokinase 1: EKO11_4399; 6-phosphofructokinase 2: EKO11_2053.
- D-Tagatose 6-phosphate <=> D-Tagatose 1,6-bisphosphate. ITP + D-Tagatose 6-phosphate <=> IDP + D-Tagatose 1,6-bisphosphate (R03239, EC 2.7.1.11). Catalysed by 6-phosphofructokinase 1: EKO11_4399; 6-phosphofructokinase 2: EKO11_2053.
- Galactitol => Galactitol 1-phosphate. Galactitol + Protein N(pi)-phospho-L-histidine <=> Galactitol 1-phosphate + Protein histidine (R05570, EC 2.7.1.200). Catalysed by galactitol PTS system EIIA component: EKO11_1660; galactitol PTS system EIIB component: EKO11_1661; galactitol PTS system EIIC component: EKO11_1662.
- Galactitol 1-phosphate => D-Tagatose 6-phosphate. Galactitol 1-phosphate + NAD+ <=> D-Tagatose 6-phosphate + NADH + H+ (R05571, EC 1.1.1.251). Catalysed by galactitol-1-phosphate 5-dehydrogenase: EKO11_1663.
- Lactose => alpha-D-Glucose + D-Galactose. Lactose + H2O <=> alpha-D-Glucose + D-Galactose (R01678, EC 3.2.1.23). Catalysed by beta-galactosidase: EKO11_3498; evolved beta-galactosidase subunit alpha: EKO11_0643; evolved beta-galactosidase subunit beta: EKO11_0642.
- alpha-D-Glucose <=> alpha-D-Glucose 6-phosphate. ATP + alpha-D-Glucose <=> ADP + alpha-D-Glucose 6-phosphate (R01786, EC 2.7.1.2). Catalysed by glucokinase: EKO11_1330.
- Galactan => D-Galactose. Galactan + H2O <=> D-Galactose + Galactan (R01105, EC 3.2.1.23). Catalysed by beta-galactosidase: EKO11_3498.
- alpha-D-Galactosyl-(1->3)-1D-myo-inositol <=> D-Galactose + myo-Inositol. alpha-D-Galactosyl-(1->3)-1D-myo-inositol + H2O <=> myo-Inositol + D-Galactose (R01194, EC 3.2.1.22). Catalysed by alpha-galactosidase: EKO11_4200.
- Raffinose => Sucrose. Raffinose + H2O <=> D-Galactose + Sucrose (R01103, EC 3.2.1.22). Catalysed by alpha-galactosidase: EKO11_4200.
- Sucrose => D-Glucose + D-Fructose. Sucrose + H2O <=> D-Fructose + D-Glucose (R00801, EC 3.2.1.20, 3.2.1.26). Catalysed by alpha-glucosidase: EKO11_3446; beta-fructofuranosidase: EKO11_1355.
- Raffinose => Melibiose. Raffinose + H2O <=> Melibiose + D-Fructose (R02410, EC 3.2.1.26). Catalysed by beta-fructofuranosidase: EKO11_1355.
- Melibiose => D-Galactose + D-Glucose. Melibiose + H2O <=> D-Galactose + D-Glucose (R01101, EC 3.2.1.22). Catalysed by alpha-galactosidase: EKO11_4200.
- Stachyose => D-Galactose + Raffinose. Stachyose + H2O <=> Raffinose + D-Galactose (R03634, EC 3.2.1.22). Catalysed by alpha-galactosidase: EKO11_4200.
- Stachyose => D-Gal alpha 1->6D-Gal alpha 1->6D-Glucose. Stachyose + H2O <=> D-Gal alpha 1->6D-Gal alpha 1->6D-Glucose + D-Fructose (R03635, EC 3.2.1.26). Catalysed by beta-fructofuranosidase: EKO11_1355.
- D-Gal alpha 1->6D-Gal alpha 1->6D-Glucose => Melibiose + D-Galactose. D-Gal alpha 1->6D-Gal alpha 1->6D-Glucose + H2O <=> D-Galactose + Melibiose (R05549, EC 3.2.1.22). Catalysed by alpha-galactosidase: EKO11_4200.
- D-Glucose 1-phosphate <=> UDP-glucose. UTP + D-Glucose 1-phosphate <=> Diphosphate + UDP-glucose (R00289, EC 2.7.7.9). Catalysed by UTP--glucose-1-phosphate uridylyltransferase: EKO11_1755, EKO11_2616.
- D-Glucose 1-phosphate <=> alpha-D-Glucose 6-phosphate (R00959, EC 5.4.2.2). Catalysed by phosphoglucomutase: EKO11_3189.
- 3-beta-D-Galactosyl-sn-glycerol <=> Glycerol + D-Galactose. 3-beta-D-Galactosyl-sn-glycerol + H2O <=> D-Galactose + Glycerol (R01104, EC 3.2.1.22). Catalysed by alpha-galactosidase: EKO11_4200.
- Epimelibiose <=> D-Mannose + D-Galactose. Epimelibiose + H2O <=> D-Mannose + D-Galactose (R01329, EC 3.2.1.22). Catalysed by alpha-galactosidase: EKO11_4200.
- Melibiitol <=> D-Sorbitol + D-Galactose. Melibiitol + H2O <=> D-Sorbitol + D-Galactose (R02926, EC 3.2.1.22). Catalysed by alpha-galactosidase: EKO11_4200.
- N-Acetyl-D-galactosamine => N-Acetyl-D-galactosamine 6-phosphate. N-Acetyl-D-galactosamine + Protein N(pi)-phospho-L-histidine <=> N-Acetyl-D-galactosamine 6-phosphate + Protein histidine (R08366, EC 2.7.1.-). Catalysed by N-acetylgalactosamine PTS system EIIA component: EKO11_0583; N-acetylgalactosamine PTS system EIIB component: EKO11_0586; N-acetylgalactosamine PTS system EIIC component: EKO11_0585; N-acetylgalactosamine PTS system EIID component: EKO11_0584.
- N-Acetyl-D-galactosamine 6-phosphate => D-Galactosamine 6-phosphate. N-Acetyl-D-galactosamine 6-phosphate + H2O <=> D-Galactosamine 6-phosphate + Acetate (R05168, EC 3.5.1.-). Catalysed by N-acetylgalactosamine-6-phosphate deacetylase: EKO11_0582.
- D-Galactosamine 6-phosphate => D-Tagatose 6-phosphate. D-Galactosamine 6-phosphate + H2O <=> D-Tagatose 6-phosphate + Ammonia (R08365, EC 3.5.99.-). Catalysed by D-galactosamine 6-phosphate deaminase/isomerase: EKO11_0581.
- D-Galactosamine => D-Galactosamine 6-phosphate. D-Galactosamine + Protein N(pi)-phospho-L-histidine <=> D-Galactosamine 6-phosphate + Protein histidine (R08367, EC 2.7.1.-). Catalysed by N-acetylgalactosamine PTS system EIIA component: EKO11_0583; galactosamine PTS system EIIB component: EKO11_0579; galactosamine PTS system EIIC component: EKO11_0578; galactosamine PTS system EIID component: EKO11_0577.

This pathway is Galactose metabolism - eko.
KEGG pathway eko00052
Class: Metabolism > Carbohydrate metabolism

## Modules complete in this genome
- Galactonate degradation, De Ley-Doudoroff pathway, galactonate => glycerate-3P (M00552)
- Galactose degradation, Leloir pathway, galactose => alpha-D-glucose-1P (M00632)
- UDP-Gal biosynthesis, Gal => UDP-Gal (M00554)
